Malonyl-CoA biosynthesis in Aquisalinus flavus

Class: Lipid metabolism. Proteins placed by automatic annotation (unreviewed entries).

Sub-pathway: malonyl-CoA from acetyl-CoA
Step 1 of 1: biotin carboxylase (EC 6.3.4.14). Genes: GCM10011342_08280 (A0A8J2Y5T6)
  N(6)-biotinyl-L-lysyl-[protein] + hydrogencarbonate + ATP = N(6)-carboxybiotinyl-L-lysyl-[protein] + ADP + phosphate + H(+) [RHEA:13501]
Step 1 of 1: acetyl-CoA carboxytransferase (EC 2.1.3.15). Genes: accD (GCM10011342_26940, A0A8J2V3X1), accA (GCM10011342_12410, A0A8J2Y3I0)
  N(6)-carboxybiotinyl-L-lysyl-[protein] + acetyl-CoA = N(6)-biotinyl-L-lysyl-[protein] + malonyl-CoA [RHEA:54728]
